# Ribosome biogenesis in eukaryotes - Thermodesulfobium acidiphilum
KEGG pathway taci03008
Organism: Thermodesulfobium acidiphilum (Prokaryotes > Bacteria > Thermodesulfobiota > Thermodesulfobium)
Projected from a reference pathway through KEGG orthologs, so not all of it need apply to this organism.
Only part of this genome's gene assignments is listed here.
Class: Genetic Information Processing > Translation

Ribosomes are the cellular factories responsible for making proteins. In eukaryotes, ribosome biogenesis involves the production and correct assembly of four rRNAs and about 80 ribosomal proteins. It requires hundreds of factors not present in the mature particle. In the absence of these proteins, ribosome biogenesis is stalled and cell growth is terminated even under optimal growth conditions. The primary pre-rRNA transcript is assembled into the 90S pre-ribosome, which contains both 40S and 60S assembly factors. Within this complex, the pre-rRNA is cleaved. pre-60S ribosomes are subjected to several sequential processing steps in the nucleoplasm involving numerous assembly intermediates before it is exported to the cytoplasm and matured into the 60S ribosomal subunit. The pre-40S ribosome is matured to the small ribosomal subunit in the cytoplasm by cleavage.

Genes:
* TDSAC_1610: ribonuclease-3 [K03685; EC 3.1.26.3]
